Organism: Salisediminibacterium beveridgei. Proteins placed by automatic annotation (unreviewed entries).

Sub-pathway: L-threonine from L-aspartate
Step 1 of 5: aspartate kinase (EC 2.7.2.4). Genes: BBEV_0072 (A0A1D7QR46), lysC (BBEV_0941, A0A1D7QTG9), dapG (BBEV_1773, A0A1D7QVU2)
  L-aspartate + ATP = 4-phospho-L-aspartate + ADP [RHEA:23776]
Step 2 of 5: aspartate-semialdehyde dehydrogenase (EC 1.2.1.11). Genes: asd (BBEV_1774, A0A1D7QVV2)
  L-aspartate 4-semialdehyde + phosphate + NADP(+) = 4-phospho-L-aspartate + NADPH + H(+) [RHEA:24284]
Step 3 of 5: homoserine dehydrogenase (EC 1.1.1.3). Genes: hom-2 (BBEV_1550, A0A1D7QV75)
  L-homoserine + NADP(+) = L-aspartate 4-semialdehyde + NADPH + H(+) [RHEA:15761]
Step 4 of 5: homoserine kinase (EC 2.7.1.39). Genes: thrB (BBEV_0076, A0A1D7QR30)
  L-homoserine + ATP = O-phospho-L-homoserine + ADP + H(+) [RHEA:13985]
Step 5 of 5: threonine synthase (EC 4.2.3.1). Genes: thrC-1 (BBEV_0077, A0A1D7QR40)
  O-phospho-L-homoserine + H2O = L-threonine + phosphate [RHEA:10840]

Pathway: L-threonine biosynthesis (amino-acid biosynthesis) in Salisediminibacterium beveridgei.
